A KEGG organism pathway
Organism: Lawsonia intracellularis N343 (Prokaryotes > Bacteria > Thermodesulfobacteriota > Lawsonia)
Projected from a reference pathway through KEGG orthologs, so not all of it need apply to this organism.

Reactions:
  D-4'-Phosphopantothenate => (R)-4'-Phosphopantothenoyl-L-cysteine. CTP + D-4'-Phosphopantothenate + L-Cysteine <=> CMP + Diphosphate + (R)-4'-Phosphopantothenoyl-L-cysteine (R04231, EC 6.3.2.5). Catalysed by phosphopantothenoylcysteine decarboxylase / phosphopantothenate---cysteine ligase: LAW_00601.
  (R)-4'-Phosphopantothenoyl-L-cysteine => Pantetheine 4'-phosphate. (R)-4'-Phosphopantothenoyl-L-cysteine <=> Pantetheine 4'-phosphate + CO2 (R03269, EC 4.1.1.36). Catalysed by phosphopantothenoylcysteine decarboxylase / phosphopantothenate---cysteine ligase: LAW_00601.
  Pantetheine 4'-phosphate <=> Dephospho-CoA. ATP + Pantetheine 4'-phosphate <=> Diphosphate + Dephospho-CoA (R03035, EC 2.7.7.3). Catalysed by pantetheine-phosphate adenylyltransferase: LAW_00291.
  L-Valine <=> 3-Methyl-2-oxobutanoic acid. L-Valine + 2-Oxoglutarate <=> 3-Methyl-2-oxobutanoic acid + L-Glutamate (R01214, EC 2.6.1.42). Catalysed by branched-chain amino acid aminotransferase: ilvE (LAW_00945), LAW_00983.
  Pantothenate => D-4'-Phosphopantothenate. ATP + Pantothenate <=> ADP + D-4'-Phosphopantothenate (R03018, EC 2.7.1.33). Catalysed by type III pantothenate kinase: LAW_00089.
  CoA + Apo-[acyl-carrier protein] => Acyl-carrier protein + Adenosine 3',5'-bisphosphate. CoA + Apo-[acyl-carrier protein] <=> Adenosine 3',5'-bisphosphate + Acyl-carrier protein (R01625, EC 2.7.8.7). Catalysed by holo-[acyl-carrier protein] synthase: acpS (LAW_00757).
  Pyruvate => (S)-2-Acetolactate. (S)-2-Acetolactate + CO2 <=> 2 Pyruvate (R00226, EC 2.2.1.6). Catalysed by acetolactate synthase I/II/III large subunit: LAW_00105.
  Pantetheine => Pantetheine 4'-phosphate. ATP + Pantetheine <=> ADP + Pantetheine 4'-phosphate (R02971, EC 2.7.1.33). Catalysed by type III pantothenate kinase: LAW_00089.
  N-((R)-Pantothenoyl)-L-cysteine => (R)-4'-Phosphopantothenoyl-L-cysteine. ATP + N-((R)-Pantothenoyl)-L-cysteine <=> ADP + (R)-4'-Phosphopantothenoyl-L-cysteine (R04391, EC 2.7.1.33). Catalysed by type III pantothenate kinase: LAW_00089.

Name of this pathway: Pantothenate and CoA biosynthesis - Lawsonia intracellularis N343
KEGG pathway lir00770
Class: Metabolism > Metabolism of cofactors and vitamins
